Lipid IV(A) biosynthesis in Achromobacter aloeverae

Class: Glycolipid biosynthesis. Proteins placed by automatic annotation (unreviewed entries).

Sub-pathway: lipid IV(A) from (3R)-3-hydroxytetradecanoyl-[acyl-carrier-protein] and UDP-N-acetyl-alpha-D-glucosamine
Step 1 of 6: acyl-[acyl-carrier-protein]--UDP-N-acetylglucosamine O-acyltransferase (EC 2.3.1.129). Genes: lpxA (C7R54_01785, A0A4Q1HPB2)
  a (3R)-hydroxyacyl-[ACP] + UDP-N-acetyl-alpha-D-glucosamine = a UDP-3-O-[(3R)-3-hydroxyacyl]-N-acetyl-alpha-D-glucosamine + holo-[ACP] [RHEA:67812]
Step 2 of 6: UDP-3-O-acyl-N-acetylglucosamine deacetylase (EC 3.5.1.108). Genes: lpxC (C7R54_14160, A0A4Q1HJ74)
  a UDP-3-O-[(3R)-3-hydroxyacyl]-N-acetyl-alpha-D-glucosamine + H2O = a UDP-3-O-[(3R)-3-hydroxyacyl]-alpha-D-glucosamine + acetate [RHEA:67816]
Step 4 of 6: UDP-2,3-diacylglucosamine diphosphatase (EC 3.6.1.54). Genes: lpxH (C7R54_06415, A0A4Q1HQF3)
  UDP-2-N,3-O-bis[(3R)-3-hydroxytetradecanoyl]-alpha-D-glucosamine + H2O = 2-N,3-O-bis[(3R)-3-hydroxytetradecanoyl]-alpha-D-glucosaminyl 1-phosphate + UMP + 2 H(+) [RHEA:25213]
Step 6 of 6: tetraacyldisaccharide 4'-kinase (EC 2.7.1.130). Genes: lpxK (C7R54_07610, A0A4Q1HM92)
  a lipid A disaccharide + ATP = a lipid IVA + ADP + H(+) [RHEA:67840]
